# Redox homeostasis > thiol-based redox regulation > thioredoxin activities > atypical thioredoxin (ACHT)

Organism: Manihot esculenta
Source: MapMan bin assignment (MapMan store resource 540)

Genes assigned to this bin (6):
LOC110604231, LOC110610468, LOC110616845, LOC110620624, LOC110622531, LOC110630792

Identifier: 10.4.3.5
Parent bin: Redox homeostasis > thiol-based redox regulation > thioredoxin activities
